# Protein processing in endoplasmic reticulum - Aeromonas jandaei
KEGG pathway ajd04141
Organism: Aeromonas jandaei (Prokaryotes > Bacteria > other Gammaproteobacteria > Aeromonas)
Derived from the reference map by orthology, which does not show that the pathway is active here.
Only part of this genome's gene assignments is listed here.
Class: Genetic Information Processing > Folding, sorting and degradation

[Genes]
- htpG (I6H43_01660): molecular chaperone HtpG [K04079]
